Pathway: Riboflavin metabolism - Mycoplasmopsis gallopavonis
KEGG pathway mgal00740
Organism: Mycoplasmopsis gallopavonis (Prokaryotes > Bacteria > Mycoplasmatota > Mycoplasmopsis)
Derived from the reference map by orthology, which does not show that the pathway is active here.
Class: Metabolism > Metabolism of cofactors and vitamins

Reactions:
  Riboflavin => FMN. ATP + Riboflavin <=> ADP + FMN (R00549, EC 2.7.1.26). Catalysed by riboflavin kinase / FMN adenylyltransferase: ribF (NCTC10186_00692).
  FMN => FAD. ATP + FMN <=> Diphosphate + FAD (R00161, EC 2.7.7.2). Catalysed by riboflavin kinase / FMN adenylyltransferase: ribF.
